# Chlorocyclohexane and chlorobenzene degradation - Azospirillum sp. TSH100
KEGG pathway azs00361
Organism: Azospirillum sp. TSH100 (Prokaryotes > Bacteria > Alphaproteobacteria > Azospirillum)
Projected from a reference pathway through KEGG orthologs, so not all of it need apply to this organism.
Class: Metabolism > Xenobiotics biodegradation and metabolism

Reactions
- 2,5-Dichloro-carboxymethylenebut-2-en-4-olide => 2,5-Dichloro-4-oxohex-2-enedioate. 2,5-Dichloro-carboxymethylenebut-2-en-4-olide + H2O <=> 2,5-Dichloro-4-oxohex-2-enedioate (R06835, EC 3.1.1.45). Catalysed by carboxymethylenebutenolidase: E6C72_00565, E6C72_10085, E6C72_18720.
- Chloroacetic acid => Glycolate. Chloroacetic acid + H2O <=> Glycolate + Hydrochloric acid (R05287, EC 3.8.1.2, 3.8.1.3). Catalysed by 2-haloacid dehalogenase: E6C72_22810; haloacetate dehalogenase: E6C72_18755.
- cis-2-Chloro-4-carboxymethylenebut-2-en-1,4-olide => 2-Chloromaleylacetate. cis-2-Chloro-4-carboxymethylenebut-2-en-1,4-olide + H2O <=> 2-Chloromaleylacetate (R05511, EC 3.1.1.45). Catalysed by carboxymethylenebutenolidase: E6C72_00565, E6C72_10085, E6C72_18720.
- trans-4-Carboxymethylenebut-2-en-4-olide => 2-Maleylacetate. trans-4-Carboxymethylenebut-2-en-4-olide + H2O <=> 2-Maleylacetate (R06838, EC 3.1.1.45). Catalysed by carboxymethylenebutenolidase: E6C72_00565, E6C72_10085, E6C72_18720.
- 4-Chlorocatechol => 3-Chloro-cis,cis-muconate. 4-Chlorocatechol + Oxygen <=> 3-Chloro-cis,cis-muconate (R04258, EC 1.13.11.1). Catalysed by catechol 1,2-dioxygenase: catA (E6C72_15490), catA (E6C72_25315).
- cis-4-Carboxymethylenebut-2-en-4-olide => 2-Maleylacetate. cis-4-Carboxymethylenebut-2-en-4-olide + H2O <=> 2-Maleylacetate (R03893, EC 3.1.1.45). Catalysed by carboxymethylenebutenolidase: E6C72_00565, E6C72_10085, E6C72_18720.
- 3-Chloro-cis,cis-muconate => Protoanemonin. 3-Chloro-cis,cis-muconate <=> Protoanemonin + Hydrochloric acid + CO2 (R05390, EC 5.5.1.1). Catalysed by muconate cycloisomerase: E6C72_15500, E6C72_25325.
- Protoanemonin => cis-Acetylacrylate. Protoanemonin + H2O <=> cis-Acetylacrylate (R05510, EC 3.1.1.45). Catalysed by carboxymethylenebutenolidase: E6C72_00565, E6C72_10085, E6C72_18720.
- Tetrachlorocatechol => Tetrachloro-cis,cis-muconate. Tetrachlorocatechol + Oxygen <=> Tetrachloro-cis,cis-muconate (R09134, EC 1.13.11.1). Catalysed by catechol 1,2-dioxygenase: catA.
- 2,3,5-Trichlorodienelactone => 2,3,5-Trichloromaleylacetate. 2,3,5-Trichlorodienelactone + H2O <=> 2,3,5-Trichloromaleylacetate (R09136, EC 3.1.1.45). Catalysed by carboxymethylenebutenolidase: E6C72_00565, E6C72_10085, E6C72_18720.

Other genes on the map
- E6C72_01835: HAD family phosphatase
